Inorganic Ion Transport and Metabolism in Acidithiobacillus ferrooxidans ATCC 23270
Subsystem of EMBL GEMs Acidithiobacillus ferrooxidans ATCC 23270, a genome-scale metabolic model of Acidithiobacillus ferrooxidans ATCC 23270. It holds 29 reactions and 27 genes.
The model file names no subsystems; reactions are grouped by the subsystem or pathway that their identifiers have in BiGG, VMH, KEGG or MetaCyc, so a group may be only a fragment of its pathway.

1. Calcium / sodium antiporter (1:1) (CAt6pp)
   Calcium [cytosol] + Sodium [periplasm] <=> Sodium [cytosol] + Calcium [periplasm]
   Genes: AFE_RS02755

2. Chloride transport out via proton antiport (2:1) (periplasm) (CLt3_2pp)
   H+ [cytosol] + 2 Chloride [periplasm] => 2 Chloride [cytosol] + H+ [periplasm]
   Genes: AFE_RS03840

3. Cobalt (Co+2) transport out via proton antiport (periplasm) (COBALT2t3pp)
   Co2+ [cytosol] + H+ [periplasm] => H+ [cytosol] + Co2+ [periplasm]
   Genes: AFE_RS11115 or WP_012537187.1

4. Copper (Cu+2) ABC transporter (periplasm) (CU2abcpp), EC 3.6.3.4
   ATP [cytosol] + Cu2+ [cytosol] + H2O [cytosol] => ADP [cytosol] + H+ [cytosol] + Phosphate [cytosol] + Cu2+ [periplasm]
   Genes: AFE_RS09340

5. FMNH2-dependent monooxygenase (methanesulfonate) (FDMO2), EC 1.14.14.5
   Reduced FMN + Methanesulfonate + O2 => Formaldehyde + FMN + H+ + H2O + Sulfite  (cytosol)

6. Iron (II) transport via ABC system (periplasm) (FE2abcpp)
   ATP [cytosol] + H2O [cytosol] + Fe2+ [periplasm] => ADP [cytosol] + Fe2+ [cytosol] + H+ [cytosol] + Phosphate [cytosol]
   Genes: feoB or WP_012607349.1

7. Fe-enterobactin transport via ABC system (periplasm) (FEENTERabcpp), EC 3.6.3.34
   ATP [cytosol] + H2O [cytosol] + Fe-enterobactin [periplasm] => ADP [cytosol] + Fe-enterobactin [cytosol] + H+ [cytosol] + Phosphate [cytosol]

8. Fe-enterobactin reduction (Fe(III)-unloading) (FEENTERR1)
   FADH2 + 2 Fe-enterobactin => 2 Enterochelin + FAD + 2 Fe2+ + 2 H+  (cytosol)

9. Enterochelin transport (secretion periplasm) (FEENTERtex)
   Enterochelin [periplasm] + H+ [periplasm] => H+ [cytosol] + Enterochelin [extracellular space]
   Genes: AFE_RS02705 or pstS or AFE_RS14965

10. Magnesium (Mg+2) ABC transporter (ubtake, periplasm) (MG2uabcpp), EC 3.6.3.2
   ATP [cytosol] + H2O [cytosol] + Magnesium [periplasm] => ADP [cytosol] + H+ [cytosol] + Magnesium [cytosol] + Phosphate [cytosol]
   Genes: mgtA or AFE_RS13505

11. Manganese (Mn+2) transport out via proton antiport (periplasm) (MN2t3pp)
   Mn2+ [cytosol] + H+ [periplasm] => H+ [cytosol] + Mn2+ [periplasm]
   Genes: AFE_RS11115 or WP_012537187.1

12. Nitrious oxide transport (diffusion) (N2Otpp)
   Nitrous oxide [periplasm] <=> Nitrous oxide [cytosol]
   Genes: none (spontaneous)

13. Sodium proton antiporter (H:NA is 2) (periplasm) (NAt3_2pp)
   Sodium [cytosol] + 2 H+ [periplasm] => 2 H+ [cytosol] + Sodium [periplasm]
   Genes: WP_012607347.1

14. Sodium transport out via proton antiport (cytoplasm to periplasm) (NAt3pp)
   Sodium [cytosol] + H+ [periplasm] => H+ [cytosol] + Sodium [periplasm]
   Genes: AFE_RS03835 or AFE_RS03740 or WP_012537203.1

15. Ammonia reversible transport (periplasm) (NH4tpp)
   Ammonium [periplasm] <=> Ammonium [cytosol]
   Genes: AFE_RS13345 or AFE_RS13370 (can also be spontaneous)

16. Nitrate transport in via nitrite antiport (periplasm) (NO3t7pp)
   Nitrite [cytosol] + Nitrate [periplasm] => Nitrate [cytosol] + Nitrite [periplasm]

17. Phosphate transport via ABC system (uptake, periplasm) (PIuabcpp), EC 3.6.3.27
   ATP [cytosol] + H2O [cytosol] + Phosphate [periplasm] => ADP [cytosol] + H+ [cytosol] + 2 Phosphate [cytosol]
   Genes: pstS and pstA and pstB and WP_080513211.1

18. Salmochelin S4 Fe III transport via ABC system periplasm (SALCHS4FEabcpp)
   ATP [cytosol] + H2O [cytosol] + Salmochelin-S4-Fe-III [periplasm] => ADP [cytosol] + H+ [cytosol] + Phosphate [cytosol] + Salmochelin-S4-Fe-III [cytosol]

19. Salmochelin S4 Fe III reduction Fe III unloading (SALCHS4FER1)
   FADH2 + 2 Salmochelin-S4-Fe-III => FAD + 2 Fe2+ + 2 H+ + 2 Salmochelin-S4  (cytosol)

20. Salmochelin S4 transport secretion periplasm (SALCHS4tex)
   H+ [periplasm] + Salmochelin-S4 [periplasm] => H+ [cytosol] + Salmochelin-S4 [extracellular space]

21. Sulfate transport in via proton symport (periplasm to cytoplasm) (SO4t2pp)
   H+ [periplasm] + Sulfate [periplasm] => H+ [cytosol] + Sulfate [cytosol]

22. Zinc (Zn+2) transport out via proton antiport (periplasm) (ZN2t3pp)
   Zinc [cytosol] + H+ [periplasm] => H+ [cytosol] + Zinc [periplasm]
   Genes: AFE_RS11115 or WP_012537187.1

23. Cadmium (Cd+2) transport out via proton antiport (periplasm) (CD2t3pp)
   Cadmium [cytosol] + H+ [periplasm] => H+ [cytosol] + Cadmium [periplasm]
   Genes: AFE_RS11115 or WP_012537187.1

24. Cadmium (+2) transport in via permease (no H+) (CD2tpp)
   Cadmium [periplasm] => Cadmium [cytosol]

25. Potassium ABC transporter (periplasm) (Kabcpp), EC 3.6.3.12
   ATP [cytosol] + H2O [cytosol] + Potassium [periplasm] => ADP [cytosol] + H+ [cytosol] + Potassium [cytosol] + Phosphate [cytosol]
   Genes: kdpA and kdpC and kdpB

26. Potassium transport out via proton antiport (periplasm) (Kt3pp)
   Potassium [cytosol] + H+ [periplasm] => H+ [cytosol] + Potassium [periplasm]
   Genes: AFE_RS03835 or AFE_RS09115

27. Potassium transport in via proton symport (periplasm) (Kt2pp)
   H+ [periplasm] + Potassium [periplasm] => H+ [cytosol] + Potassium [cytosol]
   Genes: kch or AFE_RS08130

28. Nickle (Ni+2) transport out via proton antiport (periplasm) (NI2t3pp)
   Nickel [cytosol] + H+ [periplasm] => H+ [cytosol] + Nickel [periplasm]
   Genes: AFE_RS11115 or WP_012537187.1

29. Nickel transport via ABC system (uptake, periplasm) (NI2uabcpp), EC 3.6.3.24
   ATP [cytosol] + H2O [cytosol] + Nickel [periplasm] => ADP [cytosol] + H+ [cytosol] + Nickel [cytosol] + Phosphate [cytosol]
   Genes: mgtA